MapMan bin: RNA processing > mRNA silencing > miRNA pathway > miRNA uridylation and cytidylation > uridylyltransferase (URT1)
Species: Helianthus annuus
Database: MapMan bin assignment (PLAZA 5.0)
Identifier: 16.9.2.9.2
Parent bin: RNA processing > mRNA silencing > miRNA pathway > miRNA uridylation and cytidylation

Genes assigned to this bin (1):
- HanXRQChr03g0093651
